# Protein modification > phosphorylation > TKL protein kinase superfamily > LRR-X protein kinase families > protein kinase (LRR-Xb)

Organism: Glycine max
Source: MapMan bin assignment (PLAZA 5.0)

Genes assigned to this bin (21):
- BRI1A (brassinosteroid receptor)
- BRI1B (brassinosteroid receptor)
- BRL1A (brassinosteroid receptor-like protein)
- BRL1B (brassinosteroid receptor-like protein)
- BRL2A (brassinosteroid receptor-like protein)
- BRL2B (brassinosteroid receptor-like protein)
- Glyma.05G024000
- LOC100305364 (serine/threonine protein kinase-like protein)
- LOC100780446 (leucine-rich repeat receptor protein kinase EMS1)
- LOC100781769 (probable LRR receptor-like serine/threonine-protein kinase At1g74360)
- LOC100781943 (tyrosine-sulfated glycopeptide receptor 1)
- LOC100782574 (tyrosine-sulfated glycopeptide receptor 1)
- LOC100789534 (phytosulfokine receptor 2)
- LOC100791334 (phytosulfokine receptor 2-like)
- LOC100797812 (phytosulfokine receptor 2)
- LOC100802728 (phytosulfokine receptor 2)
- LOC100807582 (phytosulfokine receptor 2)
- LOC100807989 (tyrosine-sulfated glycopeptide receptor 1-like)
- LOC100808726 (leucine-rich repeat receptor protein kinase EMS1)
- LOC100813425 (probable LRR receptor-like serine/threonine-protein kinase At1g74360)
- LOC100816573 (probable LRR receptor-like serine/threonine-protein kinase At1g74360)

Identifier: 18.4.1.10.2
Parent bin: Protein modification > phosphorylation > TKL protein kinase superfamily > LRR-X protein kinase families
